Organism: Aerococcus suis. Proteins placed by automatic annotation (unreviewed entries).

Sub-pathway: L-glutamate 5-semialdehyde from L-glutamate
Step 1 of 2: glutamate 5-kinase (EC 2.7.2.11). Genes: proB (SAMN04487984_0259, A0A1W1Y3L4)
  L-glutamate + ATP = L-glutamyl 5-phosphate + ADP [RHEA:14877]
Step 2 of 2: glutamate-5-semialdehyde dehydrogenase (EC 1.2.1.41). Genes: proA (SAMN04487984_0260, A0A1W1Y3I2)
  L-glutamate 5-semialdehyde + phosphate + NADP(+) = L-glutamyl 5-phosphate + NADPH + H(+) [RHEA:19541]

Sub-pathway: L-proline from L-glutamate 5-semialdehyde
Step 1 of 1: pyrroline-5-carboxylate reductase (EC 1.5.1.2). Genes: proC (SAMN04487984_1008, A0A1W1Z015)
  L-proline + NADP(+) = (S)-1-pyrroline-5-carboxylate + NADPH + 2 H(+) [RHEA:14109]
  L-proline + NAD(+) = (S)-1-pyrroline-5-carboxylate + NADH + 2 H(+) [RHEA:14105]

Pathway: L-proline biosynthesis (amino-acid biosynthesis) in Aerococcus suis.
